Cysteine and methionine metabolism - Candidatus Liberibacter americanus
KEGG pathway lar00270
Organism: Candidatus Liberibacter americanus (Prokaryotes > Bacteria > Alphaproteobacteria > Liberibacter)
Projected from a reference pathway through KEGG orthologs, so not all of it need apply to this organism.
Class: Metabolism > Amino acid metabolism

Cysteine and methionine are sulfur-containing amino acids. Cysteine is synthesized from serine through different pathways in different organism groups. In bacteria and plants, cysteine is converted from serine (via acetylserine) by transfer of hydrogen sulfide. In animals, methionine-derived homocysteine is used as sulfur source and its condensation product with serine (cystathionine) is converted to cysteine. Cysteine is metabolized to pyruvate in multiple routes. Methionine is an essential amino acid, which animals cannot synthesize. In bacteria and plants, methionine is synthesized from aspartate. S-Adenosylmethionine (SAM), synthesized from methionine and ATP, is a methyl group donor in many important transfer reactions including DNA methylation for regulation of gene expression. SAM may also be used to regenerate methionine in the methionine salvage pathway.

## Methionine degradation (module M00035, partly present)
1) L-Methionine => S-Adenosyl-L-methionine. Orthophosphate + Diphosphate + S-Adenosyl-L-methionine <=> ATP + L-Methionine + H2O (R00177, EC 2.5.1.6). Catalysed by S-adenosylmethionine synthetase: metK (lam_052).
2) S-Adenosyl-L-methionine => S-Adenosyl-L-homocysteine. S-Adenosyl-L-methionine + DNA cytosine <=> S-Adenosyl-L-homocysteine + 5-Methylcytosine in DNA (R04858, EC 2.1.1.37). Catalysed by DNA (cytosine-5)-methyltransferase 1: dcm (lam_164).
3) S-Adenosyl-L-homocysteine => L-Homocysteine. Reaction R00192. No gene is listed for this step.
4) L-Serine + L-Homocysteine => L-Cystathionine. Reaction R01290. No gene is listed for this step.

## Further reactions
  L-Aspartate => 4-Phospho-L-aspartate. ATP + L-Aspartate <=> ADP + 4-Phospho-L-aspartate (R00480, EC 2.7.2.4). Catalysed by aspartate kinase: lysC (lam_583).
  4-Phospho-L-aspartate => L-Aspartate 4-semialdehyde. L-Aspartate 4-semialdehyde + Orthophosphate + NADP+ <=> 4-Phospho-L-aspartate + NADPH + H+ (R02291, EC 1.2.1.11). Catalysed by aspartate-semialdehyde dehydrogenase: asd (lam_377).
  L-Aspartate 4-semialdehyde <=> L-Homoserine. L-Homoserine + NAD+ <=> L-Aspartate 4-semialdehyde + NADH + H+ (R01773, EC 1.1.1.3). Catalysed by homoserine dehydrogenase: thrA (lam_539).
  L-Aspartate 4-semialdehyde <=> L-Homoserine. L-Homoserine + NADP+ <=> L-Aspartate 4-semialdehyde + NADPH + H+ (R01775, EC 1.1.1.3). Catalysed by homoserine dehydrogenase: thrA.
  (S)-2-Aminobutanoate => gamma-L-Glutamyl-L-2-aminobutyrate. ATP + L-Glutamate + (S)-2-Aminobutanoate <=> ADP + Orthophosphate + gamma-L-Glutamyl-L-2-aminobutyrate (R10993, EC 6.3.2.2). Catalysed by glutamate---cysteine ligase: gshA (lam_813).
  gamma-L-Glutamyl-L-2-aminobutyrate => Ophthalmate. ATP + gamma-L-Glutamyl-L-2-aminobutyrate + Glycine <=> ADP + Orthophosphate + Ophthalmate (R10994, EC 6.3.2.3). Catalysed by glutathione synthase: rimK (lam_038).
  3-Sulfino-L-alanine => 3-Sulfinylpyruvate. 3-Sulfino-L-alanine + 2-Oxoglutarate <=> 3-Sulfinylpyruvate + L-Glutamate (R02619, EC 2.6.1.1). Catalysed by aspartate aminotransferase: avtA (lam_1022).
  L-Cysteine <=> Mercaptopyruvate. L-Cysteine + 2-Oxoglutarate <=> Mercaptopyruvate + Glutamate (R00896, EC 2.6.1.1). Catalysed by aspartate aminotransferase: avtA.
  L-Cysteate <=> 3-Sulfopyruvate. L-Cysteate + 2-Oxoglutarate <=> 3-Sulfopyruvate + L-Glutamate (R02433, EC 2.6.1.1). Catalysed by aspartate aminotransferase: avtA.
  O-Phospho-L-serine <=> 3-Phosphonooxypyruvate. O-Phospho-L-serine + 2-Oxoglutarate <=> 3-Phosphonooxypyruvate + L-Glutamate (R04173, EC 2.6.1.52). Catalysed by phosphoserine aminotransferase: serC (lam_449).
  (2R)-3-Sulfolactate <=> 3-Sulfopyruvate. (2R)-3-Sulfolactate + NAD+ <=> 3-Sulfopyruvate + NADH + H+ (R07136, EC 1.1.1.37). Catalysed by malate dehydrogenase: mdh (lam_773).

## Compounds on the reference map, across all species
S-Adenosyl-L-methionine; S-Adenosyl-L-homocysteine; Pyruvate; L-Alanine; L-Aspartate; Glutathione; Sulfate; L-Serine; L-Methionine; Sulfite; L-Cysteine; 2-Oxobutanoate; L-Homocysteine; 5'-Methylthioadenosine; 3-Phospho-D-glycerate; L-Homoserine; Hydrogen sulfide; Methanethiol; L-Aspartate 4-semialdehyde; L-Cystine; L-Cysteate; 3-Sulfino-L-alanine; D-Cysteine; Mercaptopyruvate; O-Acetyl-L-serine; O-Phospho-L-serine; O-Acetyl-L-homoserine; O-Phospho-L-homoserine; O-Succinyl-L-homoserine; S-Adenosylmethioninamine; 4-Methylthio-2-oxobutanoic acid; 1-Aminocyclopropane-1-carboxylate; L-Homocystine; Thiocysteine; Dehydroalanine; L-Cystathionine; (S)-2-Aminobutanoate; L-Methionine S-oxide; 4-Phospho-L-aspartate; 5-Methylthio-D-ribose; N-Formylmethionine; 3-Phosphonooxypyruvate; S-Inosyl-L-homocysteine; S-Ribosyl-L-homocysteine; S-Methyl-5-thio-D-ribose 1-phosphate; S-Methyl-5-thio-D-ribulose 1-phosphate; Nicotianamine; Aminoacyl-L-methionine; S-Glutathionyl-L-cysteine; 3-Sulfinylpyruvate; 3-Sulfopyruvate; 3-Mercaptolactate; S-Sulfo-L-cysteine; Ethylene; 3-(Methylthio)propanoate; Sulfur dioxide; 1-Deoxy-D-xylulose 5-phosphate; HSO3-; (S)-3-Sulfolactate; (2R)-3-Sulfolactate; 1,2-Dihydroxy-5-(methylthio)pent-1-en-3-one; 2,3-Diketo-5-methylthiopentyl-1-phosphate; 2-Hydroxy-3-keto-5-methylthiopentenyl-1-phosphate; N-Acyl-L-homoserine lactone; 5'-S-Methyl-5'-thioinosine; gamma-L-Glutamyl-L-2-aminobutyrate; Ophthalmate; S-Methyl-1-thio-D-xylulose 5-phosphate

## Related pathways
  Glycolysis / Gluconeogenesis; Alanine, aspartate and glutamate metabolism; Glycine, serine and threonine metabolism; Glutathione metabolism; Pyruvate metabolism; Propanoate metabolism; Pantothenate and CoA biosynthesis; Terpenoid backbone biosynthesis
